Folate transport and metabolism - Spiroplasma monobiae
KEGG pathway smoo04981
Organism: Spiroplasma monobiae (Prokaryotes > Bacteria > Mycoplasmatota > Spiroplasma)
Genes are placed on KEGG's reference pathway by orthology. The organism may not use every step.
Only part of this genome's gene assignments is listed here.
Class: Organismal Systems > Digestive system

[Genes]
  dfrA (SMONO_v1c05740): dihydrofolate reductase [K00287; EC 1.5.1.3]
  thyA (SMONO_v1c05750): thymidylate synthase [K00560; EC 2.1.1.45]
